Organism: Davidia involucrata
Source: MapMan bin assignment (PLAZA 5.0)

Genes assigned to this bin (2):
- Dinv37763
- Dinv39078

MapMan bin: Coenzyme metabolism > iron-sulfur cluster assembly machinery > mitochondrial ISC system > transfer phase > assembly factor (IBA57)
Identifier: 7.11.2.2.4
Parent bin: Coenzyme metabolism > iron-sulfur cluster assembly machinery > mitochondrial ISC system > transfer phase
